Protoporphyrin-IX biosynthesis in Amycolatopsis vastitatis

Class: Porphyrin-containing compound metabolism. Proteins placed by automatic annotation (unreviewed entries).

Sub-pathway: 5-aminolevulinate from L-glutamyl-tRNA(Glu)
Step 1 of 2: glutamyl-tRNA reductase (EC 1.2.1.70). Genes: hemA (CF165_00150, A0A229TJU6)
  (S)-4-amino-5-oxopentanoate + tRNA(Glu) + NADP(+) = L-glutamyl-tRNA(Glu) + NADPH + H(+) [RHEA:12344]
Step 2 of 2: glutamate-1-semialdehyde 2,1-aminomutase (EC 5.4.3.8). Genes: hemL (CF165_00090, A0A229TJT4)
  (S)-4-amino-5-oxopentanoate = 5-aminolevulinate [RHEA:14265]

Sub-pathway: coproporphyrinogen-III from 5-aminolevulinate
Step 1 of 4: porphobilinogen synthase (EC 4.2.1.24). Genes: CF165_00135 (A0A229TKQ6)
  2 5-aminolevulinate = porphobilinogen + 2 H2O + H(+) [RHEA:24064]
Step 4 of 4: uroporphyrinogen decarboxylase (EC 4.1.1.37). Genes: hemE (CF165_34930, A0A229STW7)
  uroporphyrinogen III + 4 H(+) = coproporphyrinogen III + 4 CO2 [RHEA:19865]
